KBase model GCF_001412615.1: Reactions with no subsystem
Organism: Pyrodictium delaneyi
148 reactions and 60 genes.

reaction | equation | compartment | EC | gene rule | PMID
rxn05250_c0: FACOAL160(ISO) | ATP + CoA + fa6 => PPi + AMP + fa6coa | cytosol | 6.2.1.3 | Pyrde_RS01085 and Pyrde_RS01075 and Pyrde_RS02165 | -
rxn10311_c0: anteisoheptadecanoyl-lipoteichoic acid synthesis (n=24), linked, N-acetylglucosamine substituted | 24 UDP-N-acetylglucosamine + Anteisoheptadecanoyllipoteichoic acid (n=24), linked, unsubstituted <=> 24 UDP + Anteisoheptadecanoyllipoteichoic acid (n=24), linked, N-acetyl-D-glucosamine | cytosol | 2.7.8.- | Pyrde_RS09780 | -
rxn13783_c0: DNA replication | => DNA replication | cytosol | - | Pyrde_RS08350 and lig and dnaG | -
bio1_biomass: GramNegativeBiomass auto biomass | 35.5403 H2O + 40.1102 ATP + 0.00309647 NAD + 0.00309647 NADP + 0.00309647 CoA + 0.00309647 FAD + 0.00309647 Pyridoxal phosphate + 0.00309647 S-Adenosyl-L-methionine + 0.219088 L-Glutamate + 0.00309647 Heme + 0.00309647 Mn2+ + 0.50987 Glycine + 0.00309647 Zn2+ + 0.427934 L-Alanine + 0.135407 GTP + 0.285438 L-Lysine + 0.200831 L-Aspartate + 0.00309647 GSH + 0.00309647 Sulfate + 0.246697 L-Arginine + 0.0841036 CTP + 0.219088 L-Glutamine + 0.179456 L-Serine + 0.00309647 TPP + 0.00309647 Cu2+ + 0.127801 L-Methionine + 0.0908319 UTP + 0.00309647 Ca2+ + 0.0472019 L-Tryptophan + 0.154519 L-Phenylalanine + 0.120677 L-Tyrosine + 0.0761465 L-Cysteine + 0.00309647 Tetrahydrofolate + 0.00309647 Cl- + 0.375389 L-Leucine + 0.0147705 dATP + 0.00309647 Putrescine + 0.0792636 L-Histidine + 0.184355 L-Proline + 0.200831 L-Asparagine + 0.00309647 Co2+ + 0.352233 L-Valine + 0.211073 L-Threonine + 0.00309647 Calomide + 0.00309647 10-Formyltetrahydrofolate + 0.00309647 K+ + 0.00309647 Riboflavin + 0.0172696 dGTP + 0.00309647 Mg + 0.00309647 Spermidine + 0.241799 L-Isoleucine + 0.00309647 5-Methyltetrahydrofolate + 0.0172696 dCTP + 0.0147705 TTP + 0.00309647 Siroheme + 0.0250106 Bactoprenyl diphosphate + 0.00309647 Fe2+ + 0.00309647 fe3 + 0.00309647 ACP + 0.00309647 2-Demethylmenaquinone 8 + 0.0250106 core oligosaccharide lipid A + 0.00309647 Menaquinone 8 + 0.010648 phosphatidylethanolamine dioctadecanoyl + 0.010648 Phosphatidylglycerol dioctadecanoyl + 0.00309647 Ubiquinone-8 + 0.0250106 Peptidoglycan polymer (n subunits) + 0.010648 Diisoheptadecanoylphosphatidylethanolamine + 0.010648 Dianteisoheptadecanoylphosphatidylethanolamine + 0.010648 Diisoheptadecanoylphosphatidylglycerol + 0.010648 Dianteisoheptadecanoylphosphatidylglycerol + 0.010648 Stearoylcardiolipin (B. subtilis) + 0.010648 Isoheptadecanoylcardiolipin (B. subtilis) + 0.010648 Anteisoheptadecanoylcardiolipin (B. subtilis) + Protein biosynthesis + DNA replication + RNA transcription => 40 ADP + 39.9969 Phosphate + 0.484598 PPi + 40 H+ + 0.00309647 Dimethylbenzimidazole + 0.00309647 Cobinamide + Biomass + 0.00309647 apo-ACP + 0.0250106 Peptidoglycan polymer (n-1 subunits) | cytosol | - | - | -
rxn10199_c0: Peptidoglycan subunit synthesis | Undecaprenyl-diphospho-N-acetylmuramoyl--N-acetylglucosamine-L-ala-D-glu-meso-2-6-diaminopimeloyl-D-ala-D-ala + Peptidoglycan polymer (n-1 subunits) => Bactoprenyl diphosphate + Peptidoglycan polymer (n subunits) | cytosol | - | - | -
rxn12637_c0: aminopeptidase | H2O + gly-asp-L <=> Glycine + L-Aspartate | cytosol | 3.4.13.18 | map or Pyrde_RS09355 or Pyrde_RS00565 or Pyrde_RS00835 or Pyrde_RS00835 | -
rxn12846_c0: Gly-Phe aminopeptidase | H2O + Gly-Phe <=> Glycine + L-Phenylalanine | cytosol | 3.4.11.2 | map or Pyrde_RS09355 or Pyrde_RS00565 or Pyrde_RS00835 or Pyrde_RS00835 | -
rxn12641_c0: aminopeptidase | H2O + L-alanylglycine <=> Glycine + L-Alanine | cytosol | 3.4.13.18 | map or Pyrde_RS09355 or Pyrde_RS00565 or Pyrde_RS00835 or Pyrde_RS00835 | -
rxn12847_c0: Gly-Try aminopeptidase | H2O + Gly-Tyr <=> Glycine + L-Tyrosine | cytosol | 3.4.11.2 | map or Pyrde_RS09355 or Pyrde_RS00565 or Pyrde_RS00835 or Pyrde_RS00835 | -
rxn12646_c0: aminopeptidase | H2O + Gly-Gln <=> Glycine + L-Glutamine | cytosol | 3.4.13.18 | map or Pyrde_RS09355 or Pyrde_RS00565 or Pyrde_RS00835 or Pyrde_RS00835 | -
rxn12844_c0: Gly-Cys aminopeptidase | H2O + Gly-Cys <=> Glycine + L-Cysteine | cytosol | 3.4.11.2 | map or Pyrde_RS09355 or Pyrde_RS00565 or Pyrde_RS00835 or Pyrde_RS00835 | -
rxn12634_c0: methionyl aminopeptidase | H2O + gly-glu-L <=> L-Glutamate + Glycine | cytosol | - | map or Pyrde_RS09355 or Pyrde_RS00565 or Pyrde_RS00835 or Pyrde_RS00835 | -
rxn12640_c0: methionyl aminopeptidase | H2O + ala-L-glu-L <=> L-Glutamate + L-Alanine | cytosol | - | map or Pyrde_RS09355 or Pyrde_RS00565 or Pyrde_RS00835 or Pyrde_RS00835 | -
rxn02339_c0: 4-Hydroxy-L-glutamate:2-oxoglutarate aminotransferase | 2-Oxoglutarate + 4-Hydroxy-L-glutamate <=> L-Glutamate + 4-Hydroxy-2-oxoglutarate | cytosol | 2.6.1.23 | Pyrde_RS01610 and Pyrde_RS04135 and Pyrde_RS04680 | -
rxn11174_c0: rxn11174 | Pyruvate + L-Glutamate => 2-Oxoglutarate + D-Alanine | cytosol | - | - | -
rxn04675_c0: menaquinone biosynthesis protein-related | 2-Oxoglutarate + H+ + Isochorismate => CO2 + Pyruvate + SHCHC | cytosol | 2.5.1.64, 4.1.1.71, 4.1.3.- | - | -
rxn05938_c0: pyruvate ferredoxin oxidoreductase | CO2 + Acetyl-CoA + H+ + Reducedferredoxin <=> CoA + Pyruvate + Oxidizedferredoxin | cytosol | 1.2.7.1 | (Pyrde_RS07340 and Pyrde_RS01375) or (porB and porB) or (Pyrde_RS07350 and Pyrde_RS01365) or (Pyrde_RS07345 and Pyrde_RS01370) | -
rxn02185_c0: 2-Acetolactate pyruvate-lyase (carboxylating) | TPP + ALCTT <=> Pyruvate + 2-Hydroxyethyl-ThPP | cytosol | 2.2.1.6 | ilvB and Pyrde_RS05295 | -
rxn03194_c0: (S)-2-Aceto-2-hydroxybutanoate pyruvate-lyase (carboxylating) | 2-Oxobutyrate + 2-Hydroxyethyl-ThPP <=> TPP + 2-Aceto-2-hydroxybutanoate | cytosol | 2.2.1.6 | ilvB and Pyrde_RS05295 | -
rxn12644_c0: methionyl aminopeptidase | H2O + ala-L-Thr-L <=> L-Alanine + L-Threonine | cytosol | - | map or Pyrde_RS09355 or Pyrde_RS00565 or Pyrde_RS00835 or Pyrde_RS00835 | -
rxn12639_c0: aminopeptidase | H2O + Ala-Gln <=> L-Alanine + L-Glutamine | cytosol | 3.4.13.18 | map or Pyrde_RS09355 or Pyrde_RS00565 or Pyrde_RS00835 or Pyrde_RS00835 | -
rxn12633_c0: aminopeptidase | H2O + ala-L-asp-L <=> L-Alanine + L-Aspartate | cytosol | 3.4.13.18 | map or Pyrde_RS09355 or Pyrde_RS00565 or Pyrde_RS00835 or Pyrde_RS00835 | -
rxn12642_c0: aminopeptidase | H2O + Ala-His <=> L-Alanine + L-Histidine | cytosol | 3.4.13.18 | map or Pyrde_RS09355 or Pyrde_RS00565 or Pyrde_RS00835 or Pyrde_RS00835 | -
rxn12636_c0: methionyl aminopeptidase | H2O + H+ + met-L-ala-L <=> L-Alanine + L-Methionine | cytosol | - | map or Pyrde_RS09355 or Pyrde_RS00565 or Pyrde_RS00835 or Pyrde_RS00835 | -
rxn12635_c0: aminopeptidase | H2O + Gly-Met <=> Glycine + L-Methionine | cytosol | 3.4.13.18 | map or Pyrde_RS09355 or Pyrde_RS00565 or Pyrde_RS00835 or Pyrde_RS00835 | -
rxn12845_c0: Gly-Leu aminopeptidase | H2O + Gly-Leu <=> Glycine + L-Leucine | cytosol | 3.4.11.2 | map or Pyrde_RS09355 or Pyrde_RS00565 or Pyrde_RS00835 or Pyrde_RS00835 | -
rxn12645_c0: methionyl aminopeptidase | H2O + gly-asn-L <=> Glycine + L-Asparagine | cytosol | - | map or Pyrde_RS09355 or Pyrde_RS00565 or Pyrde_RS00835 or Pyrde_RS00835 | -
rxn13847_c0: Threonine dehydrogenase | CoA + L-Threonine => Acetyl-CoA + Glycine + H2 | cytosol | - | - | -
rxn06673_c0: Acetyl-CoA:carbon-dioxide ligase (ADP-forming) | Acetyl-CoA + Carboxybiotin-carboxyl-carrier protein => Malonyl-CoA + Holo-[carboxylase] | cytosol | 6.4.1.2 | Pyrde_RS06285 | -
rxn10262_c0: isopentadecanoyl-CDPdiacylglycerol:sn-glycerol-3-phosphate 3-phosphatidyltransferase | Glycerol-3-phosphate + CDP-1,2-diisopentadecanoylglycerol <=> CMP + Diisopentadecanoylphosphatidylglycerophosphate | cytosol | 2.7.8.5 | Pyrde_RS04560 | -
rxn05418_c0: 8-methyl-3-oxo-nonanoyl-ACP:NADP+ oxidoreductase | NADPH + H+ + 8-methyl-3-oxo-nonanoyl-ACP <=> NADP + 8-methyl-3-hydroxy-nonanoyl-ACP | cytosol | 1.1.1.0 | Pyrde_RS06725 and Pyrde_RS02530 and Pyrde_RS01970 and Pyrde_RS00195 | -
rxn10307_c0: palmitoyl-lipoteichoic acid synthesis (n=24), linked, N-acetylglucosamine substituted | 24 UDP-N-acetylglucosamine + Palmitoyllipoteichoic acid (n=24), linked, unsubstituted <=> 24 UDP + Palmitoyllipoteichoic acid (n=24), linked, N-acetyl-D-glucosamine | cytosol | 2.7.8.- | Pyrde_RS09780 | -
rxn12638_c0: methionyl aminopeptidase | H2O + gly-pro-L => Glycine + L-Proline | cytosol | - | map or Pyrde_RS09355 or Pyrde_RS00565 or Pyrde_RS00835 or Pyrde_RS00835 | -
rxn02268_c0: (S)-2-methylbutanoyl-CoA:oxygen 2,3-oxidoreductase | O2 + 2 2-Methylbutyryl-CoA => 2 H2O + 2 Tiglyl-CoA | cytosol | 1.3.99.2 | Pyrde_RS07705 | -
rxn05248_c0: FACOAL150(anteiso) | ATP + CoA + fa4 => PPi + AMP + fa4coa | cytosol | 6.2.1.3 | Pyrde_RS01085 and Pyrde_RS01075 and Pyrde_RS02165 | -
rxn05461_c0: 3-Hydroxyoctodecanoyl-ACP:NADP+ oxidoreductase | NADPH + H+ + 3-Oxooctodecanoyl-ACP <=> NADP + 3-Hydroxyoctodecanoyl-ACP | cytosol | 1.1.1.0 | Pyrde_RS06725 and Pyrde_RS02530 and Pyrde_RS01970 and Pyrde_RS00195 | -
rxn10263_c0: anteisopentadecanoyl-CDPdiacylglycerol:sn-glycerol-3-phosphate 3-phosphatidyltransferase | Glycerol-3-phosphate + CDP-1,2-dianteisopentadecanoylglycerol <=> CMP + Dianteisopentadecanoylphosphatidylglycerophosphate | cytosol | 2.7.8.5 | Pyrde_RS04560 | -
rxn10314_c0: anteisopentadecanoyl-lipoteichoic acid synthesis (n=24), linked, N-acetylglucosamine substituted | 24 UDP-N-acetylglucosamine + Anteisopentadecanoyllipoteichoic acid (n=24), linked, unsubstituted <=> 24 UDP + Anteisopentadecanoyllipoteichoic acid (n=24), linked, N-acetyl-D-glucosamine | cytosol | 2.7.8.- | Pyrde_RS09780 | -
rxn05229_c0: NCAIR synthetase and NCAIR mutase | ATP + H2CO3 + AIR => ADP + Phosphate + H+ + 5'-Phosphoribosyl-4-carboxy-5-aminoimidazole | cytosol | - | purE | -
rxn05410_c0: 4-methyl-3-oxo-pentanoyl-ACP:NADP+ oxidoreductase | NADPH + H+ + 4-methyl-3-oxo-pentanoyl-ACP <=> NADP + 4-methyl-3-hydroxy-pentanoyl-ACP | cytosol | 1.1.1.0 | Pyrde_RS06725 and Pyrde_RS02530 and Pyrde_RS01970 and Pyrde_RS00195 | -
rxn05422_c0: 10-methyl-3-oxo-undecanoyl-ACP:NADP+ oxidoreductase | NADPH + H+ + 10-methyl-3-oxo-undecanoyl-ACP <=> NADP + 10-methyl-3-hydroxy-undecanoyl-ACP | cytosol | 1.1.1.0 | Pyrde_RS06725 and Pyrde_RS02530 and Pyrde_RS01970 and Pyrde_RS00195 | -
rxn09997_c0: 4-amino-5-hydroxymethyl-2-methylpyrimidine synthetase | H2O + AIR <=> 0.5 O2 + Phosphate + H+ + Glycolaldehyde + Toxopyrimidine | cytosol | - | thiC | -
rxn01072_c0: Ethanolamine:oxygen oxidoreductase (deaminating) | NH3 + H2O2 + Glycolaldehyde => H2O + O2 + Aminoethanol | cytosol | 1.4.3.8 | - | -
rxn13784_c0: RNA transcription | => RNA transcription | cytosol | - | Pyrde_RS03230 and Pyrde_RS09490 | -
rxn10264_c0: isohexadecanoyl-CDPdiacylglycerol:sn-glycerol-3-phosphate 3-phosphatidyltransferase | Glycerol-3-phosphate + CDP-1,2-diisohexadecanoylglycerol <=> CMP + Diisohexadecanoylphosphatidylglycerophosphate | cytosol | 2.7.8.5 | Pyrde_RS04560 | -
rxn12643_c0: aminopeptidase | H2O + Ala-Leu => L-Alanine + L-Leucine | cytosol | 3.4.13.18 | map or Pyrde_RS09355 or Pyrde_RS00565 or Pyrde_RS00835 or Pyrde_RS00835 | -
rxn05251_c0: FACOAL170(anteiso) | ATP + CoA + fa12 => PPi + AMP + fa12coa | cytosol | 6.2.1.3 | Pyrde_RS01085 and Pyrde_RS01075 and Pyrde_RS02165 | -
rxn10215_c0: anteisoheptadecanoyl-1-acylglycerol-3-phosphate O-acyltransferase | fa12coa + 1-anteisoheptadecanoyl-sn-glycerol 3-phosphate => CoA + H+ + 1,2-dianteisoheptadecanoyl-sn-glycerol 3-phosphate | cytosol | 2.3.1.51 | - | -
rxn10221_c0: anteisoheptadecanoyl-phosphatidate cytidylyltransferase | CTP + 1,2-dianteisoheptadecanoyl-sn-glycerol 3-phosphate => PPi + H+ + CDP-1,2-dianteisoheptadecanoylglycerol | cytosol | 2.7.7.41 | - | -
rxn10260_c0: anteisoheptadecanoyl-CDPdiacylglycerol:sn-glycerol-3-phosphate 3-phosphatidyltransferase | Glycerol-3-phosphate + CDP-1,2-dianteisoheptadecanoylglycerol <=> CMP + Dianteisoheptadecanoylphosphatidylglycerophosphate | cytosol | 2.7.8.5 | Pyrde_RS04560 | -
rxn10266_c0: anteisoheptadecanoyl-Phosphatidylglycerophosphate phosphohydrolase | H2O + Dianteisoheptadecanoylphosphatidylglycerophosphate => Phosphate + H+ + Dianteisoheptadecanoylphosphatidylglycerol | cytosol | 3.1.3.27 | - | -
rxn10338_c0: anteisoheptadecanoyl-cardiolipin synthase | 2 Dianteisoheptadecanoylphosphatidylglycerol => Glycerol + Anteisoheptadecanoylcardiolipin (B. subtilis) | cytosol | - | - | -
rxn10227_c0: anteisoheptadecanoyl-CDPdiacylglycerol-serine O-phosphatidyltransferase | L-Serine + CDP-1,2-dianteisoheptadecanoylglycerol => CMP + 2 H+ + Dianteisoheptadecanoylphosphatidylserine | cytosol | 2.7.8.8 | - | -
rxn10233_c0: anteisoheptadecanoyl-phosphatidylserine decarboxylase | 2 H+ + Dianteisoheptadecanoylphosphatidylserine => CO2 + Dianteisoheptadecanoylphosphatidylethanolamine | cytosol | 4.1.1.65 | - | -
rxn10206_c0: anteisoheptadecanoyl-glycerol-3-phosphate O-acyltransferase | Glycerol-3-phosphate + fa12coa => CoA + 1-anteisoheptadecanoyl-sn-glycerol 3-phosphate | cytosol | 2.3.1.15 | - | -
rxn13782_c0: Protein biosynthesis | => Protein biosynthesis | cytosol | - | Pyrde_RS08230 and Pyrde_RS10190 and alaS and Pyrde_RS05825 and Pyrde_RS08585 and metG and Pyrde_RS08205 and hisS and gatB and pheT and gatA and aspS and serS and Pyrde_RS08185 and Pyrde_RS08495 and cysS and metG and ileS and pheS and leuS | -
rxn05430_c0: 14-methyl-3-oxo-pentadecanoyl-ACP:NADP+ oxidoreductase | NADPH + H+ + 14-methyl-3-oxo-pentadecanoyl-ACP <=> NADP + 14-methyl-3-hydroxy-pentadecanoyl-ACP | cytosol | 1.1.1.0 | Pyrde_RS06725 and Pyrde_RS02530 and Pyrde_RS01970 and Pyrde_RS00195 | -
rxn02187_c0: 2-Acetolactate methylmutase | ALCTT <=> 2-Oxo-3-hydroxyisovalerate | cytosol | 5.4.99.3 | ilvC | -
rxn10313_c0: isopentadecanoyl-lipoteichoic acid synthesis (n=24), linked, N-acetylglucosamine substituted | 24 UDP-N-acetylglucosamine + Isopentadecanoyllipoteichoic acid (n=24), linked, unsubstituted <=> 24 UDP + Isopentadecanoyllipoteichoic acid (n=24), linked, N-acetyl-D-glucosamine | cytosol | 2.7.8.- | Pyrde_RS09780 | -
rxn04132_c0: rxn04132 | H2O + 5-Hydroxyisourate => CO2 + H+ + (R)-Allantoin | cytosol | - | - | -
rxn10310_c0: isoheptadecanoyl-lipoteichoic acid synthesis (n=24), linked, N-acetylglucosamine substituted | 24 UDP-N-acetylglucosamine + Isoheptadecanoyllipoteichoic acid (n=24), linked, unsubstituted <=> 24 UDP + Isoheptadecanoyllipoteichoic acid (n=24), linked, N-acetyl-D-glucosamine | cytosol | 2.7.8.- | Pyrde_RS09780 | -
rxn05247_c0: FACOAL140(ISO) | ATP + CoA + fa1 => PPi + AMP + fa1coa | cytosol | 6.2.1.3 | Pyrde_RS01085 and Pyrde_RS01075 and Pyrde_RS02165 | -
rxn11932_c0: Nitrous-oxide:(acceptor) oxidoreductase (NO-forming) | Quinol + 2 NO <=> H2O + Chinone + Nitrous oxide | cytosol | 1.7.99.7 | Pyrde_RS06645 | -
rxn05252_c0: FACOAL170(ISO) | ATP + CoA + fa11 => PPi + AMP + fa11coa | cytosol | 6.2.1.3 | Pyrde_RS01085 and Pyrde_RS01075 and Pyrde_RS02165 | -
rxn10214_c0: isoheptadecanoyl-1-acylglycerol-3-phosphate O-acyltransferase | fa11coa + 1-isoheptadecanoyl-sn-glycerol 3-phosphate => CoA + H+ + 1,2-diisoheptadecanoyl-sn-glycerol 3-phosphate | cytosol | 2.3.1.51 | - | -
rxn10220_c0: isoheptadecanoyl-phosphatidate cytidylyltransferase | CTP + 1,2-diisoheptadecanoyl-sn-glycerol 3-phosphate => PPi + H+ + CDP-1,2-diisoheptadecanoylglycerol | cytosol | 2.7.7.41 | - | -
rxn10259_c0: isoheptadecanoyl-CDPdiacylglycerol:sn-glycerol-3-phosphate 3-phosphatidyltransferase | Glycerol-3-phosphate + CDP-1,2-diisoheptadecanoylglycerol <=> CMP + Diisoheptadecanoylphosphatidylglycerophosphate | cytosol | 2.7.8.5 | Pyrde_RS04560 | -
rxn10265_c0: isoheptadecanoyl-Phosphatidylglycerophosphate phosphohydrolase | H2O + Diisoheptadecanoylphosphatidylglycerophosphate => Phosphate + H+ + Diisoheptadecanoylphosphatidylglycerol | cytosol | 3.1.3.27 | - | -
rxn10337_c0: isoheptadecanoyl-cardiolipin synthase | 2 Diisoheptadecanoylphosphatidylglycerol => Glycerol + Isoheptadecanoylcardiolipin (B. subtilis) | cytosol | - | - | -
rxn10226_c0: isoheptadecanoyl-CDPdiacylglycerol-serine O-phosphatidyltransferase | L-Serine + CDP-1,2-diisoheptadecanoylglycerol => CMP + 2 H+ + Diisoheptadecanoylphosphatidylserine | cytosol | 2.7.8.8 | - | -
rxn10232_c0: isoheptadecanoyl-phosphatidylserine decarboxylase | 2 H+ + Diisoheptadecanoylphosphatidylserine => CO2 + Diisoheptadecanoylphosphatidylethanolamine | cytosol | 4.1.1.65 | - | -
rxn10205_c0: isoheptadecanoyl-glycerol-3-phosphate O-acyltransferase | Glycerol-3-phosphate + fa11coa => CoA + 1-isoheptadecanoyl-sn-glycerol 3-phosphate | cytosol | 2.3.1.15 | - | -
rxn00558_c0: D-glucose-6-phosphate aldose-ketose-isomerase | D-glucose-6-phosphate <=> D-fructose-6-phosphate | cytosol | 5.3.1.9 | Pyrde_RS04580 | -
rxn10309_c0: stearoyl-lipoteichoic acid synthesis (n=24), linked, N-acetylglucosamine substituted | 24 UDP-N-acetylglucosamine + Stearoyllipoteichoic acid (n=24), linked, unsubstituted <=> 24 UDP + Stearoyllipoteichoic acid (n=24), linked, N-acetyl-D-glucosamine | cytosol | 2.7.8.- | Pyrde_RS09780 | -
rxn05249_c0: FACOAL150(ISO) | ATP + CoA + fa3 => PPi + AMP + fa3coa | cytosol | 6.2.1.3 | Pyrde_RS01085 and Pyrde_RS01075 and Pyrde_RS02165 | -
rxn10315_c0: isohexadecanoyl-lipoteichoic acid synthesis (n=24), linked, N-acetylglucosamine substituted | 24 UDP-N-acetylglucosamine + Isohexadecanoyllipoteichoic acid (n=24), linked, unsubstituted <=> 24 UDP + Isohexadecanoyllipoteichoic acid (n=24), linked, N-acetyl-D-glucosamine | cytosol | 2.7.8.- | Pyrde_RS09780 | -
rxn05414_c0: 6-methyl-3-oxo-heptanoyl-ACP:NADP+ oxidoreductase | NADPH + H+ + 6-methyl-3-oxo-heptanoyl-ACP <=> NADP + 6-methyl-3-hydroxy-heptanoyl-ACP | cytosol | 1.1.1.0 | Pyrde_RS06725 and Pyrde_RS02530 and Pyrde_RS01970 and Pyrde_RS00195 | -
rxn04133_c0: rxn04133 | H2O + 5-Hydroxyisourate => CO2 + H+ + Allantoin | cytosol | - | - | -
rxn09296_c0: hydrogen peroxide reductase (thioredoxin) | H2O2 + trdrd <=> 2 H2O + trdox | cytosol | 1.11.1.- | Pyrde_RS06025 | -
rxn10308_c0: myristoyl-lipoteichoic acid synthesis (n=24), linked, N-acetylglucosamine substituted | 24 UDP-N-acetylglucosamine + Myristoyllipoteichoic acid (n=24), linked, unsubstituted <=> 24 UDP + Myristoyllipoteichoic acid (n=24), linked, N-acetyl-D-glucosamine | cytosol | 2.7.8.- | Pyrde_RS09780 | -
rxn10261_c0: isotetradecanoyl-CDPdiacylglycerol:sn-glycerol-3-phosphate 3-phosphatidyltransferase | Glycerol-3-phosphate + CDP-1,2-diisotetradecanoylglycerol <=> CMP + Diisotetradecanoylphosphatidylglycerophosphate | cytosol | 2.7.8.5 | Pyrde_RS04560 | -
rxn01923_c0: 2-Methylpropanoyl-CoA:oxygen 2,3-oxidoreductase | O2 + 2 Isobutyryl-CoA => 2 H2O + 2 Methacrylyl-CoA | cytosol | 1.3.99.2 | Pyrde_RS07705 | -
rxn05426_c0: 12-methyl-3-oxo-tridecanoyl-ACP:NADP+ oxidoreductase | NADPH + H+ + 12-methyl-3-oxo-tridecanoyl-ACP <=> NADP + 12-methyl-3-hydroxy-tridecanoyl-ACP | cytosol | 1.1.1.0 | Pyrde_RS06725 and Pyrde_RS02530 and Pyrde_RS01970 and Pyrde_RS00195 | -
rxn10312_c0: isotetradecanoyl-lipoteichoic acid synthesis (n=24), linked, N-acetylglucosamine substituted | 24 UDP-N-acetylglucosamine + Isotetradecanoyllipoteichoic acid (n=24), linked, unsubstituted <=> 24 UDP + Isotetradecanoyllipoteichoic acid (n=24), linked, N-acetyl-D-glucosamine | cytosol | 2.7.8.- | Pyrde_RS09780 | -
rxn01420_c0: (1R,2S)-1-hydroxybutane-1,2,4-tricarboxylate:NAD+ oxidoreductase (decarboxylating) | H+ + Oxaloglutarate => CO2 + 2-Oxoadipate | cytosol | 1.1.1.87 | Pyrde_RS09760 | -
rxn12224_c0: 2-octaprenyl-6-methoxyphenol hydroxylase | O2 + 2-Octaprenyl-6-methoxyphenol => H2O + 2-Octaprenyl-6-methoxy-1,4-benzoquinone | cytosol | - | - | -
rxn12239_c0: 4-hydroxy-benzyl-alcohol dehydrogenase | NAD + 4-Hydroxy-benzylalcohol => NADH + H+ + p-Hydroxybenzaldehyde | cytosol | - | - | -
rxn12220_c0: coproporphyrinogen oxidase | 2 O2 + 2 H+ + CoproporphyrinogenIII => 2 CO2 + 2 H2O2 + ProtoporphyrinogenIX | cytosol | - | - | -
rxn00125_c0: S-Adenosyl-L-methionine hydrolase | H+ + 5-Methylthioadenosine + L-Homoserine => H2O + S-Adenosyl-L-methionine | cytosol | 3.3.1.2 | - | -
rxn11944_c0: Methyltransferase | S-Adenosyl-L-methionine + Tetrahydropteroyltri-L-glutamate => S-Adenosyl-homocysteine + H+ + 5-Methyltetrahydropteroyltri-L-glutamate | cytosol | 2.1.1.- | Pyrde_RS09955 and Pyrde_RS00515 | -
rxn12060_c0: rxn12060 | 2 S-Adenosyl-homocysteine + 2 H+ + Theophylline => 2 S-Adenosyl-L-methionine + XAN | cytosol | - | - | -
rxn12225_c0: 2-octaprenylphenol hydroxylase | O2 + 2 2-Octaprenylphenol => 2 2-Octaprenyl-6-hydroxyphenol | cytosol | - | - | -
rxn13846_c0: (3R)-3-Hydroxypalmitoyl-[acyl-carrier-protein] hydro-lyase | H2O + Tetradecenoyl-ACP => HMA | cytosol | - | - | -
rxn12008_c0: rxn12008 | Isopentenyldiphosphate + all-trans-Heptaprenyl diphosphate => PPi + H+ + Farnesylfarnesylgeraniol | cytosol | 2.5.1.- | - | -
rxn10336_c0: stearoyl-cardiolipin synthase | 2 Phosphatidylglycerol dioctadecanoyl => Glycerol + Stearoylcardiolipin (B. subtilis) | cytosol | - | - | -
rxn01369_c0: 2-Deoxyuridine,2-oxoglutarate:oxygen oxidoreductase (2'-hydroxylating) | CO2 + Succinate + Uridine => O2 + 2-Oxoglutarate + Deoxyuridine | cytosol | 1.14.11.3 | - | -
rxn05401_c0: 13-methyl-3-oxo-tetra-decanoyl-ACP:NADP+ oxidoreductase | NADPH + H+ + 13-methyl-3-oxo-tetra-decanoyl-ACP <=> NADP + 13-methyl-3-hydroxy-tetra-decanoyl-ACP | cytosol | 1.1.1.0 | Pyrde_RS06725 and Pyrde_RS02530 and Pyrde_RS01970 and Pyrde_RS00195 | -
rxn05402_c0: 13-methyl-3-hydroxy-tetra-decanoyl-ACP hydro-lyase | 13-methyl-3-hydroxy-tetra-decanoyl-ACP => H2O + 13-methyl-trans-tetra-dec-2-enoyl-ACP | cytosol | 4.2.1.0 | - | -
rxn05443_c0: 13-methyl-trans-tetra-dec-2-enoyl-ACP:NAD+ oxidoreductase (A-specific) | NADH + H+ + 13-methyl-trans-tetra-dec-2-enoyl-ACP => NAD + 13-methyl-tetra-decanoyl-ACP | cytosol | 1.3.1.0 | - | -
rxn05404_c0: 13-methyl-tetra-decanoyl-ACP:malonyl-[acyl-carrier-protein] C-acyltransferase (decarboxylating) | Malonyl-acyl-carrierprotein- + 13-methyl-tetra-decanoyl-ACP => CO2 + ACP + 15-methyl-3-oxo-hexa-decanoyl-ACP | cytosol | 2.3.1.0 | - | -
rxn05383_c0: 3-methylbutanoyl-CoA:[acyl-carrier-protein] transferase | Isovaleryl-CoA + ACP => CoA + H+ + isovaleryl-ACP | cytosol | 2.3.1.0 | - | -
rxn05384_c0: 3-methylbutanoyl-ACP:malonyl-[acyl-carrier-protein] C-acyltransferase (decarboxylating) | Malonyl-acyl-carrierprotein- + isovaleryl-ACP => CO2 + ACP + 5-methyl-3-oxo-hexanoyl-ACP | cytosol | 2.3.1.0 | - | -
rxn05358_c0: 2-methylbutanoyl-CoA:[acyl-carrier-protein] transferase | 2-Methylbutyryl-CoA + ACP => CoA + H+ + 2-methylbutyryl-ACP | cytosol | 2.3.1.0 | - | -
rxn05359_c0: 4-methyl-3-oxo-hexanoyl-ACP:malonyl-[acyl-carrier-protein] C-acyltransferase (decarboxylating) | Malonyl-acyl-carrierprotein- + 2-methylbutyryl-ACP => CO2 + ACP + 4-methyl-3-oxo-hexanoyl-ACP | cytosol | 2.3.1.0 | - | -
rxn05360_c0: 4-methyl-3-oxo-hexanoyl-ACP:NADP+ oxidoreductase | NADPH + H+ + 4-methyl-3-oxo-hexanoyl-ACP <=> NADP + 4-methyl-3-hydroxy-hexanoyl-ACP | cytosol | 1.1.1.0 | Pyrde_RS06725 and Pyrde_RS02530 and Pyrde_RS01970 and Pyrde_RS00195 | -
rxn05361_c0: 4-methyl-3-hydroxy-hexanoyl-ACP hydro-lyase | 4-methyl-3-hydroxy-hexanoyl-ACP => H2O + 4-methyl-trans-hex-2-enoyl-ACP | cytosol | 4.2.1.0 | - | -
rxn05433_c0: 4-methyl-trans-hex-2-enoyl-ACP:NAD+ oxidoreductase (A-specific) | NADH + H+ + 4-methyl-trans-hex-2-enoyl-ACP => NAD + 4-methyl-hexanoyl-ACP | cytosol | 1.3.1.0 | - | -
rxn05363_c0: 4-methyl-hexanoyl-ACP:malonyl-[acyl-carrier-protein] C-acyltransferase (decarboxylating) | Malonyl-acyl-carrierprotein- + 4-methyl-hexanoyl-ACP => CO2 + ACP + 6-methyl-3-oxo-octanoyl-ACP | cytosol | 2.3.1.0 | - | -
rxn05364_c0: 6-methyl-3-oxo-octanoyl-ACP:NADP+ oxidoreductase | NADPH + H+ + 6-methyl-3-oxo-octanoyl-ACP <=> NADP + 6-methyl-3-hydroxy-octanoyl-ACP | cytosol | 1.1.1.0 | Pyrde_RS06725 and Pyrde_RS02530 and Pyrde_RS01970 and Pyrde_RS00195 | -
rxn05365_c0: 6-methyl-3-hydroxy-octanoyl-ACP hydro-lyase | 6-methyl-3-hydroxy-octanoyl-ACP => H2O + 6-methyl-trans-oct-2-enoyl-ACP | cytosol | 4.2.1.0 | - | -
rxn05434_c0: 6-methyl-trans-oct-2-enoyl-ACP:NAD+ oxidoreductase (A-specific) | NADH + H+ + 6-methyl-trans-oct-2-enoyl-ACP => NAD + 6-methyl-octanoyl-ACP | cytosol | 1.3.1.0 | - | -
rxn05367_c0: 6-methyl-octanoyl-ACP:malonyl-[acyl-carrier-protein] C-acyltransferase (decarboxylating) | Malonyl-acyl-carrierprotein- + 6-methyl-octanoyl-ACP => CO2 + ACP + 8-methyl-3-oxo-decanoyl-ACP | cytosol | 2.3.1.0 | - | -
rxn05368_c0: 8-methyl-3-oxo-decanoyl-ACP:NADP+ oxidoreductase | NADPH + H+ + 8-methyl-3-oxo-decanoyl-ACP <=> NADP + 8-methyl-3-hydroxy-decanoyl-ACP | cytosol | 1.1.1.0 | Pyrde_RS06725 and Pyrde_RS02530 and Pyrde_RS01970 and Pyrde_RS00195 | -
rxn05369_c0: 8-methyl-3-hydroxy-decanoyl-ACP hydro-lyase | 8-methyl-3-hydroxy-decanoyl-ACP => H2O + 8-methyl-trans-dec-2-enoyl-ACP | cytosol | 4.2.1.0 | - | -
rxn05435_c0: 8-methyl-trans-dec-2-enoyl-ACP:NAD+ oxidoreductase (A-specific) | NADH + H+ + 8-methyl-trans-dec-2-enoyl-ACP => NAD + 8-methyl-decanoyl-ACP | cytosol | 1.3.1.0 | - | -
rxn05371_c0: 8-methyl-decanoyl-ACP:malonyl-[acyl-carrier-protein] C-acyltransferase (decarboxylating) | Malonyl-acyl-carrierprotein- + 8-methyl-decanoyl-ACP => CO2 + ACP + 10-methyl-3-oxo-dodecanoyl-ACP | cytosol | 2.3.1.0 | - | -
rxn05372_c0: 10-methyl-3-oxo-dodecanoyl-ACP:NADP+ oxidoreductase | NADPH + H+ + 10-methyl-3-oxo-dodecanoyl-ACP <=> NADP + 10-methyl-3-hydroxy-dodecanoyl-ACP | cytosol | 1.1.1.0 | Pyrde_RS06725 and Pyrde_RS02530 and Pyrde_RS01970 and Pyrde_RS00195 | -
rxn05373_c0: 10-methyl-3-hydroxy-dodecanoyl-ACP hydro-lyase | 10-methyl-3-hydroxy-dodecanoyl-ACP => H2O + 10-methyl-trans-dodec-2-enoyl-ACP | cytosol | 4.2.1.0 | - | -
rxn05436_c0: 10-methyl-trans-dodec-2-enoyl-ACP:NAD+ oxidoreductase (A-specific) | NADH + H+ + 10-methyl-trans-dodec-2-enoyl-ACP => NAD + 10-methyl-dodecanoyl-ACP | cytosol | 1.3.1.0 | - | -
rxn05375_c0: 10-methyl-dodecanoyl-ACP:malonyl-[acyl-carrier-protein] C-acyltransferase (decarboxylating) | Malonyl-acyl-carrierprotein- + 10-methyl-dodecanoyl-ACP => CO2 + ACP + 12-methyl-3-oxo-tetra-decanoyl-ACP | cytosol | 2.3.1.0 | - | -
rxn05376_c0: 12-methyl-3-oxo-tetra-decanoyl-ACP:NADP+ oxidoreductase | NADPH + H+ + 12-methyl-3-oxo-tetra-decanoyl-ACP <=> NADP + 12-methyl-3-hydroxy-tetra-decanoyl-ACP | cytosol | 1.1.1.0 | Pyrde_RS06725 and Pyrde_RS02530 and Pyrde_RS01970 and Pyrde_RS00195 | -
rxn05377_c0: 12-methyl-3-hydroxy-tetra-decanoyl-ACP hydro-lyase | 12-methyl-3-hydroxy-tetra-decanoyl-ACP => H2O + 12-methyl-trans-tetra-dec-2-enoyl-ACP | cytosol | 4.2.1.0 | - | -
rxn05437_c0: 12-methyl-trans-tetra-dec-2-enoyl-ACP:NAD+ oxidoreductase (A-specific) | NADH + H+ + 12-methyl-trans-tetra-dec-2-enoyl-ACP => NAD + 12-methyl-tetra-decanoyl-ACP | cytosol | 1.3.1.0 | - | -
rxn05379_c0: 12-methyl-tetra-decanoyl-ACP:malonyl-[acyl-carrier-protein] C-acyltransferase (decarboxylating) | Malonyl-acyl-carrierprotein- + 12-methyl-tetra-decanoyl-ACP => CO2 + ACP + 14-methyl-3-oxo-hexa-decanoyl-ACP | cytosol | 2.3.1.0 | - | -
rxn05380_c0: 14-methyl-3-oxo-hexa-decanoyl-ACP:NADP+ oxidoreductase | NADPH + H+ + 14-methyl-3-oxo-hexa-decanoyl-ACP <=> NADP + 14-methyl-3-hydroxy-hexa-decanoyl-ACP | cytosol | 1.1.1.0 | Pyrde_RS06725 and Pyrde_RS02530 and Pyrde_RS01970 and Pyrde_RS00195 | -
rxn05381_c0: 14-methyl-3-hydroxy-hexa-decanoyl-ACP hydro-lyase | 14-methyl-3-hydroxy-hexa-decanoyl-ACP => H2O + 14-methyl-trans-hexa-dec-2-enoyl-ACP | cytosol | 4.2.1.0 | - | -
rxn05438_c0: 14-methyl-trans-hexa-dec-2-enoyl-ACP:NAD+ oxidoreductase (A-specific) | NADH + H+ + 14-methyl-trans-hexa-dec-2-enoyl-ACP => NAD + 14-methyl-hexa-decanoyl-ACP | cytosol | 1.3.1.0 | - | -
rxn05452_c0: 14-methyl-hexa-decanoyl-ACP:[acyl-carrier-protein] transferase | CoA + 2 H+ + 14-methyl-hexa-decanoyl-ACP => fa12coa + ACP | cytosol | 2.3.1.0 | - | -
rxn05385_c0: 5-methyl-3-oxo-hexanoyl-ACP:NADP+ oxidoreductase | NADPH + H+ + 5-methyl-3-oxo-hexanoyl-ACP <=> NADP + 5-methyl-3-hydroxy-hexanoyl-ACP | cytosol | 1.1.1.0 | Pyrde_RS06725 and Pyrde_RS02530 and Pyrde_RS01970 and Pyrde_RS00195 | -
rxn05386_c0: 5-methyl-3-hydroxy-hexanoyl-ACP hydro-lyase | 5-methyl-3-hydroxy-hexanoyl-ACP => H2O + 5-methyl-trans-hex-2-enoyl-ACP | cytosol | 4.2.1.0 | - | -
rxn05439_c0: 5-methyl-trans-hex-2-enoyl-ACP:NAD+ oxidoreductase (A-specific) | NADH + H+ + 5-methyl-trans-hex-2-enoyl-ACP => NAD + 5-methyl-hexanoyl-ACP | cytosol | 1.3.1.0 | - | -
rxn05388_c0: 5-methyl-hexanoyl-ACP:malonyl-[acyl-carrier-protein] C-acyltransferase (decarboxylating) | Malonyl-acyl-carrierprotein- + 5-methyl-hexanoyl-ACP => CO2 + ACP + 7-methyl-3-oxo-octanoyl-ACP | cytosol | 2.3.1.0 | - | -
rxn05389_c0: 7-methyl-3-oxo-octanoyl-ACP:NADP+ oxidoreductase | NADPH + H+ + 7-methyl-3-oxo-octanoyl-ACP <=> NADP + 7-methyl-3-hydroxy-octanoyl-ACP | cytosol | 1.1.1.0 | Pyrde_RS06725 and Pyrde_RS02530 and Pyrde_RS01970 and Pyrde_RS00195 | -
rxn05390_c0: 7-methyl-3-hydroxy-octanoyl-ACP hydro-lyase | 7-methyl-3-hydroxy-octanoyl-ACP => H2O + 7-methyl-trans-oct-2-enoyl-ACP | cytosol | 4.2.1.0 | - | -
rxn05440_c0: 7-methyl-trans-oct-2-enoyl-ACP:NAD+ oxidoreductase (A-specific) | NADH + H+ + 7-methyl-trans-oct-2-enoyl-ACP => NAD + 7-methyl-octanoyl-ACP | cytosol | 1.3.1.0 | - | -
rxn05392_c0: 7-methyl-octanoyl-ACP:malonyl-[acyl-carrier-protein] C-acyltransferase (decarboxylating) | Malonyl-acyl-carrierprotein- + 7-methyl-octanoyl-ACP => CO2 + ACP + 9-methyl-3-oxo-decanoyl-ACP | cytosol | 2.3.1.0 | - | -
rxn05393_c0: 9-methyl-3-oxo-decanoyl-ACP:NADP+ oxidoreductase | NADPH + H+ + 9-methyl-3-oxo-decanoyl-ACP <=> NADP + 9-methyl-3-hydroxy-decanoyl-ACP | cytosol | 1.1.1.0 | Pyrde_RS06725 and Pyrde_RS02530 and Pyrde_RS01970 and Pyrde_RS00195 | -
rxn05394_c0: 9-methyl-3-hydroxy-decanoyl-ACP hydro-lyase | 9-methyl-3-hydroxy-decanoyl-ACP => H2O + 9-methyl-trans-dec-2-enoyl-ACP | cytosol | 4.2.1.0 | - | -
rxn05441_c0: 9-methyl-trans-dec-2-enoyl-ACP:NAD+ oxidoreductase (A-specific) | NADH + H+ + 9-methyl-trans-dec-2-enoyl-ACP => NAD + 9-methyl-decanoyl-ACP | cytosol | 1.3.1.0 | - | -
rxn05396_c0: 9-methyl-decanoyl-ACP:malonyl-[acyl-carrier-protein] C-acyltransferase (decarboxylating) | Malonyl-acyl-carrierprotein- + 9-methyl-decanoyl-ACP => CO2 + ACP + 11-methyl-3-oxo-dodecanoyl-ACP | cytosol | 2.3.1.0 | - | -
rxn05397_c0: 11-methyl-3-oxo-dodecanoyl-ACP:NADP+ oxidoreductase | NADPH + H+ + 11-methyl-3-oxo-dodecanoyl-ACP <=> NADP + 11-methyl-3-hydroxy-dodecanoyl-ACP | cytosol | 1.1.1.0 | Pyrde_RS06725 and Pyrde_RS02530 and Pyrde_RS01970 and Pyrde_RS00195 | -
rxn05398_c0: 11-methyl-3-hydroxy-dodecanoyl-ACP hydro-lyase | 11-methyl-3-hydroxy-dodecanoyl-ACP => H2O + 11-methyl-trans-dodec-2-enoyl-ACP | cytosol | 4.2.1.0 | - | -
rxn05442_c0: 11-methyl-trans-dodec-2-enoyl-ACP:NAD+ oxidoreductase (A-specific) | NADH + H+ + 11-methyl-trans-dodec-2-enoyl-ACP => NAD + 11-methyl-dodecanoyl-ACP | cytosol | 1.3.1.0 | - | -
rxn05400_c0: 11-methyl-dodecanoyl-ACP:malonyl-[acyl-carrier-protein] C-acyltransferase (decarboxylating) | Malonyl-acyl-carrierprotein- + 11-methyl-dodecanoyl-ACP => CO2 + ACP + 13-methyl-3-oxo-tetra-decanoyl-ACP | cytosol | 2.3.1.0 | - | -
rxn05405_c0: 15-methyl-3-oxo-hexa-decanoyl-ACP:NADP+ oxidoreductase | NADPH + H+ + 15-methyl-3-oxo-hexa-decanoyl-ACP <=> NADP + 15-methyl-3-hydroxy-hexa-decanoyl-ACP | cytosol | 1.1.1.0 | Pyrde_RS06725 and Pyrde_RS02530 and Pyrde_RS01970 and Pyrde_RS00195 | -
rxn05406_c0: 15-methyl-3-hydroxy-hexa-decanoyl-ACP hydro-lyase | 15-methyl-3-hydroxy-hexa-decanoyl-ACP => H2O + 15-methyl-trans-hexa-dec-2-enoyl-ACP | cytosol | 4.2.1.0 | - | -
rxn05444_c0: 15-methyl-trans-hexa-dec-2-enoyl-ACP:NAD+ oxidoreductase (A-specific) | NADH + H+ + 15-methyl-trans-hexa-dec-2-enoyl-ACP => NAD + 15-methyl-hexa-decanoyl-ACP | cytosol | 1.3.1.0 | - | -
rxn05454_c0: 15-methyl-hexa-decanoyl-ACP:[acyl-carrier-protein] transferase | CoA + 2 H+ + 15-methyl-hexa-decanoyl-ACP => fa11coa + ACP | cytosol | 2.3.1.0 | - | -

Genes: Pyrde_RS01085, Pyrde_RS01075, Pyrde_RS02165, Pyrde_RS09780, Pyrde_RS08350, lig, dnaG, map, Pyrde_RS09355, Pyrde_RS00565, Pyrde_RS00835, Pyrde_RS04560, Pyrde_RS09955, Pyrde_RS00515, Pyrde_RS06725, Pyrde_RS02530, Pyrde_RS01970, Pyrde_RS00195, Pyrde_RS07705, Pyrde_RS07340, Pyrde_RS01375, porB, Pyrde_RS07350, Pyrde_RS01365, Pyrde_RS07345, Pyrde_RS01370, purE, thiC, Pyrde_RS06285, Pyrde_RS03230, Pyrde_RS09490, Pyrde_RS08230, Pyrde_RS10190, alaS, Pyrde_RS05825, Pyrde_RS08585, metG, Pyrde_RS08205, hisS, gatB, pheT, gatA, aspS, serS, Pyrde_RS08185, Pyrde_RS08495, cysS, ileS, pheS, leuS, Pyrde_RS01610, Pyrde_RS04135, Pyrde_RS04680, ilvC, Pyrde_RS06645, Pyrde_RS04580, ilvB, Pyrde_RS05295, Pyrde_RS06025, Pyrde_RS09760